L-valine degradation in Sedimentitalea arenosa

Class: Amino-acid degradation. Proteins placed by automatic annotation (unreviewed entries).

Member: 3-hydroxyisobutyrate dehydrogenase (EC 1.1.1.31). Genes: mmsB (JF290_01820, A0A8J7LV06)
  3-hydroxy-2-methylpropanoate + NAD(+) = 2-methyl-3-oxopropanoate + NADH + H(+) [RHEA:17681]
